# External stimuli response > toxic compounds > arsenic > glutathione-mediated detoxification > phytochelatin synthase (PCS)

Organism: Malus domestica
Source: MapMan bin assignment (PLAZA 5.0)

Genes assigned to this bin (3):
- MD10G1180000
- MD05G1193300
- MD05G1193400

Identifier: 26.7.2.3.1
Parent bin: External stimuli response > toxic compounds > arsenic > glutathione-mediated detoxification
